FMN biosynthesis in Brachionus calyciflorus

Class: Cofactor biosynthesis. Proteins placed by automatic annotation (unreviewed entries).

Sub-pathway: FMN from riboflavin (ATP route)
Step 1 of 1: riboflavin kinase (EC 2.7.1.26). Genes: OXX778_LOCUS9626 (A0A813X0S6)
  riboflavin + ATP = FMN + ADP + H(+) [RHEA:14357]
